One subsystem of Planktothrix_mougeotii_NIVA-CYA_405_net_KBase_model (jackmeersman/ComputationalBiologyResearch), a genome-scale metabolic model of Planktothrix mougeotii: 14 reactions and 13 genes.
The model file names no subsystems; reactions are grouped by the subsystem or pathway that their identifiers have in BiGG, VMH, KEGG or MetaCyc, so a group may be only a fragment of its pathway.

1. dimethyallyl diphosphate:NADP+ oxidoreductase, EC 1.17.1.2
   NADPH + H+ + 1-Hydroxy-2-methyl-2-butenyl 4-diphosphate → H2O + NADP + DMAPP  (cytosol_0)
   Genes: kb|g.215939.CDS.707

2. Isopentenyl-diphosphate delta3-delta2-isomerase, EC 5.3.3.2
   Isopentenyldiphosphate ⇌ DMAPP  (cytosol_0)
   Genes: ((kb|g.215939.CDS.1882)) or ((kb|g.215939.CDS.1194))

3. Dimethylallyl-diphosphate:isopentenyl-diphosphate, EC 2.5.1.1
   Isopentenyldiphosphate + DMAPP → PPi + H+ + Geranyldiphosphate  (cytosol_0)
   Genes: kb|g.215939.CDS.3896 or kb|g.215939.CDS.2093

4. Geranyl-diphosphate:isopentenyl-diphosphate geranyltrans-transferase, EC 2.5.1.10
   Isopentenyldiphosphate + Geranyldiphosphate → PPi + H+ + Farnesyldiphosphate  (cytosol_0)
   Genes: ((kb|g.215939.CDS.2254)) or ((kb|g.215939.CDS.2093 or kb|g.215939.CDS.3896))

5. trans trans Farnesyl diphosphate isopentenyl diphosphate farnesyltranstransferase, EC 2.5.1.29
   Isopentenyldiphosphate + Farnesyldiphosphate → PPi + H+ + Geranylgeranyl diphosphate  (cytosol_0)
   Genes: ((kb|g.215939.CDS.2254)) or ((kb|g.215939.CDS.1751))

6. Undecaprenyl diphosphate synthase, EC 2.5.1.31
   8 Isopentenyldiphosphate + Farnesyldiphosphate → 8 H+ + Bactoprenyl diphosphate + 8 PPi  (cytosol_0)
   Genes: unknown gene

7. 1-Deoxy-D-xylulose-5-phosphate isomeroreductase, EC 1.1.1.267
   NADP + 2-C-methyl-D-erythritol4-phosphate ⇌ NADPH + H+ + 1-deoxy-D-xylulose5-phosphate  (cytosol_0)
   Genes: kb|g.215939.CDS.4738

8. 1-hydroxy-2-methyl-2-(E)-butenyl 4-diphosphate reductase (dmpp), EC 1.17.1.2
   NADH + H+ + 1-Hydroxy-2-methyl-2-butenyl 4-diphosphate → H2O + NAD + DMAPP  (cytosol_0)
   Genes: kb|g.215939.CDS.707

9. ATP:(R)-mevalonate 5-phosphotransferase, EC 2.7.1.36
   ATP + Mevalonic acid ⇌ ADP + H+ + 5-phosphomevalonate  (cytosol_0)
   Genes: kb|g.215939.CDS.3793 or kb|g.215939.CDS.3567

10. isopentenyl diphosphate NAD oxidoreductase, EC 1.17.1.2
   NADH + H+ + 1-Hydroxy-2-methyl-2-butenyl 4-diphosphate → H2O + NAD + Isopentenyldiphosphate  (cytosol_0)
   Genes: kb|g.215939.CDS.707

11. CTP: 2-C-Methyl-D-erythritol 4-phosphate cytidylyltransferase, EC 2.7.7.60
   CTP + 2-C-methyl-D-erythritol4-phosphate ⇌ PPi + 4--cytidine5-diphospho-2-C-methyl-D-erythritol  (cytosol_0)
   Genes: kb|g.215939.CDS.2939

12. ATP 4 Cytidine 5 diphospho 2 C methyl D erythritol 2 phosphotransferase, EC 2.7.1.148
   ATP + 4--cytidine5-diphospho-2-C-methyl-D-erythritol ⇌ ADP + H+ + 2-phospho-4--cytidine5-diphospho-2-C-methyl-D-erythritol  (cytosol_0)
   Genes: kb|g.215939.CDS.311

13. 2 Phospho 4 cytidine 5 diphospho 2 C methyl D erythritol CMP lyase cyclizing, EC 4.6.1.12
   2-phospho-4--cytidine5-diphospho-2-C-methyl-D-erythritol ⇌ CMP + 2-C-methyl-D-erythritol2-4-cyclodiphosphate  (cytosol_0)
   Genes: kb|g.215939.CDS.4002

14. isopentenyl-diphosphate:NAD(P)+ oxidoreductase, EC 1.17.1.2
   NADPH + H+ + 1-Hydroxy-2-methyl-2-butenyl 4-diphosphate → H2O + NADP + Isopentenyldiphosphate  (cytosol_0)
   Genes: kb|g.215939.CDS.707

Subsystem: Terpenoid backbone biosynthesis